Organism: Danio rerio

Ligands in cell-cell communication lists:
tac1: listed by CellChatDB; TAC signalling; secreted signaling; KEGG: mmu04080

Receptor: tacr1a